Phosphatidylcholine biosynthesis in Notodromas monacha

Class: Phospholipid metabolism. Proteins placed by automatic annotation (unreviewed entries).

Other members. Genes: NMOB1V02_LOCUS6111 (A0A7R9BQ79), NMOB1V02_LOCUS7491 (A0A7R9BQV4), NMOB1V02_LOCUS6940 (A0A7R9BSB5), NMOB1V02_LOCUS9985 (A0A7R9BVG3), NMOB1V02_LOCUS10451 (A0A7R9BYV5), NMOB1V02_LOCUS11097 (A0A7R9GJJ7)
